Complex: Predicted complex OR10S1-OR4N2-OR5M8-SMO and others
Organism: Homo sapiens
Complex Portal accession: CPX-14550

Components:
UBB (Polyubiquitin-B, UniProt P0CG47)
OR4N2 (Olfactory receptor 4N2, UniProt Q8NGD1)
OR10S1 (Olfactory receptor 10S1, UniProt Q8NGN2)
OR5M8 (Olfactory receptor 5M8, UniProt Q8NGP6)
ZFAND2B (AN1-type zinc finger protein 2B, UniProt Q8WV99)
SMO (Protein smoothened, UniProt Q99835)

hu.MAP: huMAP3_11052.1
Evidence: machine learning method evidence used in automatic assertion (ECO:0008004)